Inorganic Ion Transport and Metabolism in Nitriliruptor alkaliphilus DSM 45188
Subsystem of EMBL GEMs Nitriliruptor alkaliphilus DSM 45188, a genome-scale metabolic model of Nitriliruptor alkaliphilus DSM 45188. It holds 25 reactions and 13 genes.
The model file names no subsystems; reactions are grouped by the subsystem or pathway that their identifiers have in BiGG, VMH, KEGG or MetaCyc, so a group may be only a fragment of its pathway.

reaction | equation | compartment | EC | gene rule | PMID
ASR: Arsenate reductase | Arsenate + 2 Reduced glutathione → Arsenite + Oxidized glutathione + H2O | cytosol | 1.20.4.1 | WP_052666809.1 | -
CAt6pp: Calcium / sodium antiporter (1:1) | Calcium [cytosol] + Sodium [periplasm] ⇌ Sodium [cytosol] + Calcium [periplasm] | several | - | WP_052665541.1 | -
CLt3_2pp: Chloride transport out via proton antiport (2:1) (periplasm) | H+ [cytosol] + 2 Chloride [periplasm] → 2 Chloride [cytosol] + H+ [periplasm] | several | - | - | -
CU1Opp: Cuprous Oxidase (Cu+1) | 4 Cu+ + 4 H+ + O2 → 4 Cu2+ + 2 H2O | periplasm | 1.16.3 | WP_083442215.1 | -
FDMO: FMNH2-dependent monooxygenase | Reduced FMN + Isethionic acid + O2 → FMN + Glycolaldehyde + H+ + H2O + Sulfite | cytosol | 1.14.14.5 | WP_052669600.1 | -
FDMO2: FMNH2-dependent monooxygenase (methanesulfonate) | Reduced FMN + Methanesulfonate + O2 → Formaldehyde + FMN + H+ + H2O + Sulfite | cytosol | 1.14.14.5 | WP_052669600.1 | -
FDMO3: FMNH2-dependent monooxygenase (ethanesulfonate) | Ethanesulfonate + Reduced FMN + O2 → Acetaldehyde + FMN + H+ + H2O + Sulfite | cytosol | - | WP_052669600.1 | -
FDMO4: FMNH2-dependent monooxygenase (butanesulfonate) | Butanesulfonate + Reduced FMN + O2 → Butanal + FMN + H+ + H2O + Sulfite | cytosol | 1.14.14.5 | WP_052669600.1 | -
FDMO6: FMNH2-dependent monooxygenase (sulfoacetate) | Reduced FMN + O2 + Sulfoacetate → FMN + Glyoxylate + H+ + H2O + Sulfite | cytosol | - | WP_052669600.1 | -
FE2abcpp: Iron (II) transport via ABC system (periplasm) | ATP [cytosol] + H2O [cytosol] + Fe2+ [periplasm] → ADP [cytosol] + Fe2+ [cytosol] + H+ [cytosol] + Phosphate [cytosol] | several | - | WP_083442295.1 | -
FEENTERtex: Enterochelin transport (secretion periplasm) | Enterochelin [periplasm] + H+ [periplasm] → H+ [cytosol] + Enterochelin [extracellular space] | several | - | - | -
FEROpp: Ferroxidase | 4 Fe2+ + 4 H+ + O2 → 4 Fe3+ + 2 H2O | periplasm | 1.16.3.1 | WP_083442215.1 | -
Kt2pp: Potassium transport in via proton symport (periplasm) | H+ [periplasm] + Potassium [periplasm] → H+ [cytosol] + Potassium [cytosol] | several | - | WP_052664193.1 | -
MG2uabcpp: Magnesium (Mg+2) ABC transporter (ubtake, periplasm) | ATP [cytosol] + H2O [cytosol] + Magnesium [periplasm] → ADP [cytosol] + H+ [cytosol] + Magnesium [cytosol] + Phosphate [cytosol] | several | 3.6.3.2 | WP_052668463.1 | -
MNabc_1: Manganese Mn2 transport via ABC system periplasm | ATP [cytosol] + H2O [cytosol] + Mn2+ [periplasm] → ADP [cytosol] + H+ [cytosol] + Mn2+ [cytosol] + Phosphate [cytosol] | several | 3.6.3.35 | WP_052665512.1 and WP_052666071.1 and WP_083441328.1 | -
MOBDabcpp: Molybdate transport via ABC system (periplasm) | ATP [cytosol] + H2O [cytosol] + Molybdate [periplasm] → ADP [cytosol] + H+ [cytosol] + Molybdate [cytosol] + Phosphate [cytosol] | several | 3.6.3.29 | - | -
NAt3pp: Sodium transport out via proton antiport (cytoplasm to periplasm) | Sodium [cytosol] + H+ [periplasm] → H+ [cytosol] + Sodium [periplasm] | several | - | WP_052664873.1 or WP_083441080.1 | -
NH4tpp: Ammonia reversible transport (periplasm) | Ammonium [periplasm] ⇌ Ammonium [cytosol] | several | - | none (spontaneous) | -
O2tpp: O2 transport via diffusion (periplasm) | O2 [periplasm] ⇌ O2 [cytosol] | several | - | none (spontaneous) | -
SALCHS4FEabcpp: Salmochelin S4 Fe III transport via ABC system periplasm | ATP [cytosol] + H2O [cytosol] + Salmochelin-S4-Fe-III [periplasm] → ADP [cytosol] + H+ [cytosol] + Phosphate [cytosol] + Salmochelin-S4-Fe-III [cytosol] | several | - | - | -
SALCHS4FER1: Salmochelin S4 Fe III reduction Fe III unloading | FADH2 + 2 Salmochelin-S4-Fe-III → FAD + 2 Fe2+ + 2 H+ + 2 Salmochelin-S4 | cytosol | - | - | -
SALCHS4tex: Salmochelin S4 transport secretion periplasm | H+ [periplasm] + Salmochelin-S4 [periplasm] → H+ [cytosol] + Salmochelin-S4 [extracellular space] | several | - | - | -
SO4t2pp: Sulfate transport in via proton symport (periplasm to cytoplasm) | H+ [periplasm] + Sulfate [periplasm] → H+ [cytosol] + Sulfate [cytosol] | several | - | WP_052667198.1 | -
TSULabcpp: Thiosulfate transport via ABC system (periplasm) | ATP [cytosol] + H2O [cytosol] + Thiosulfate [periplasm] → ADP [cytosol] + H+ [cytosol] + Phosphate [cytosol] + Thiosulfate [cytosol] | several | 3.6.3.25 | - | -
ZNabcpp: Zinc (Zn+2) transport via ABC system (periplasm) | ATP [cytosol] + H2O [cytosol] + Zinc [periplasm] → ADP [cytosol] + H+ [cytosol] + Phosphate [cytosol] + Zinc [cytosol] | several | 3.6.3.5 | WP_052665512.1 and WP_052666071.1 and WP_083441328.1 | -

Genes: WP_052666809.1, WP_052665541.1, WP_083442215.1, WP_052669600.1, WP_083442295.1, WP_052664193.1, WP_052668463.1, WP_052665512.1, WP_052666071.1, WP_083441328.1, WP_052664873.1, WP_083441080.1, WP_052667198.1